CTP biosynthesis via de novo pathway in Flaviflexus salsibiostraticola

Class: Pyrimidine metabolism. Proteins placed by automatic annotation (unreviewed entries).

Sub-pathway: UDP from UMP (UMPK route)
Step 1 of 1: UMP kinase (EC 2.7.4.22). Genes: pyrH (EJO69_00140, A0A3S8Z615)
  UMP + ATP = UDP + ADP [RHEA:24400]
